FoF1-type ATP synthase in Thermotoga maritima MSB8

Genome GCF_000008545.1 (Thermotogota); 9 of 12 orthologous groups present.

- AtpA, FoF1-type ATP synthase, alpha subunit (COG0056; EC 7.1.2.2): TM_RS08205 (WP_004082064.1, 503 aa)
  ATP + H2O + 4 H(+)(in) = ADP + phosphate + 5 H(+)(out)
- AtpD, FoF1-type ATP synthase, beta subunit (COG0055; EC 7.1.2.2): TM_RS08195 (WP_004082059.1, 468 aa)
  ATP + H2O + 4 H(+)(in) = ADP + phosphate + 5 H(+)(out)
- AtpG, FoF1-type ATP synthase, gamma subunit (COG0224; EC 7.1.2.2): TM_RS08200 (WP_004082062.1, 273 aa)
  ATP + H2O + 4 H(+)(in) = ADP + phosphate + 5 H(+)(out)
- AtpH, FoF1-type ATP synthase, delta subunit (COG0712; EC 7.1.2.2): TM_RS08210 (WP_004082066.1, 183 aa)
  ATP + H2O + 4 H(+)(in) = ADP + phosphate + 5 H(+)(out)
- AtpC, FoF1-type ATP synthase, epsilon subunit (COG0355; EC 7.1.2.2): TM_RS08190 (WP_004082057.1, 108 aa)
  ATP + H2O + 4 H(+)(in) = ADP + phosphate + 5 H(+)(out)
- AtpB, FoF1-type ATP synthase, membrane subunit a (COG0356; EC 7.1.2.2): TM_RS08225 (WP_004082076.1, 280 aa)
  ATP + H2O + 4 H(+)(in) = ADP + phosphate + 5 H(+)(out)
- AtpF, FoF1-type ATP synthase, membrane subunit b or b' (COG0711; EC 7.1.2.2): TM_RS08215 (WP_004082072.1, 164 aa)
  ATP + H2O + 4 H(+)(in) = ADP + phosphate + 5 H(+)(out)
- AtpE, FoF1-type ATP synthase, membrane subunit c/Archaeal/vacuolar-type H+-ATPase, subunit K (COG0636; EC 7.1.2.2): TM_RS08220 (WP_004082074.1, 85 aa)
  ATP + H2O + 4 H(+)(in) = ADP + phosphate + 5 H(+)(out)
- AtpZ, FoF1-type ATP synthase AtpZ/Atp1/AtpQ subunit, putative Ca2+/Mg2+ transporter (COG5336; EC 7.1.2.2): TM_RS08235 (WP_004082080.1, 95 aa)
  ATP + H2O + 4 H(+)(in) = ADP + phosphate + 5 H(+)(out)
Not found in this genome: AtpI (COG3312), Atp1 (COG5756), AtpR (COG5757)
